A KEGG organism pathway
Organism: Streptomyces bathyalis (Prokaryotes > Bacteria > Actinomycetota > Streptomyces)
The steps and any description are KEGG's general ones. This genome's genes are matched to them by orthology.

[Genes]
  G4Z16_23450: Rne/Rng family ribonuclease [K08300; EC 3.1.26.12]
  eno (G4Z16_21065): phosphopyruvate hydratase [K01689; EC 4.2.1.11]
  G4Z16_07345: polyribonucleotide nucleotidyltransferase [K00962; EC 2.7.7.8]
  G4Z16_06940: RecQ family ATP-dependent DNA helicase [K03654; EC 5.6.2.4]
  G4Z16_09195: transcription termination factor Rho [K03628]
  G4Z16_07305: ribonuclease J [K12574; EC 3.1.-.-]
  dnaK (G4Z16_17420): molecular chaperone DnaK [K04043]
  dnaK (G4Z16_19015): molecular chaperone DnaK [K04043]
  groL (G4Z16_11845): chaperonin GroEL [K04077; EC 5.6.1.7]
  groL (G4Z16_19165): chaperonin GroEL [K04077; EC 5.6.1.7]
  G4Z16_18650: RNA degradosome polyphosphate kinase [K00937; EC 2.7.4.1]
  G4Z16_16105: CCA tRNA nucleotidyltransferase [K00974; EC 2.7.7.72, 3.1.3.-, 3.1.4.-]

The pathway described above: RNA degradation - Streptomyces bathyalis
KEGG pathway sbat03018
Class: Genetic Information Processing > Folding, sorting and degradation
